Alanine and Aspartate Metabolism in Anaerolinea thermolimosa IMO 1
Subsystem of EMBL GEMs Anaerolinea thermolimosa IMO 1, a genome-scale metabolic model of Anaerolinea thermolimosa IMO 1. It holds 5 reactions and 6 genes.
The model file names no subsystems; reactions are grouped by the subsystem or pathway that their identifiers have in BiGG, VMH, KEGG or MetaCyc, so a group may be only a fragment of its pathway.

1. Alanine racemase (ALAR), EC 5.1.1.1
   L-Alanine ⇌ D-Alanine  (cytosol)
   Genes: WP_062193044.1

2. L-alanine transaminase (ALATA_L), EC 2.6.1.2
   2-Oxoglutarate + L-Alanine ⇌ L-Glutamate + Pyruvate  (cytosol)
   Genes: WP_062191553.1 or WP_062195712.1

3. Aspartate transaminase (ASPTA), EC 2.6.1.1
   2-Oxoglutarate + L-Aspartate ⇌ L-Glutamate + Oxaloacetate  (cytosol)
   Genes: WP_062191553.1 or WP_062192094.1

4. Aspartate semialdehyde dehydrogenase  irreversible (ASADi), EC 1.2.1.11
   4-Phospho-L-aspartate + H+ + NADPH → L-Aspartate 4-semialdehyde + NADP+ + Phosphate  (cytosol)
   Genes: WP_062192464.1

5. L-aspartase (ASPT), EC 4.3.1.1
   L-Aspartate → Fumarate + Ammonium  (cytosol)
   Genes: WP_062192616.1